A KEGG organism pathway
Organism: Pyrobaculum islandicum (Prokaryotes > Archaea > Thermoproteota > Pyrobaculum)
Derived from the reference map by orthology, which does not show that the pathway is active here.
Only part of this genome's gene assignments is listed here.

Reaction sequence 1:
1. L-Methionine => S-Adenosyl-L-methionine. Orthophosphate + Diphosphate + S-Adenosyl-L-methionine <=> ATP + L-Methionine + H2O (R00177, EC 2.5.1.6). Catalysed by S-adenosylmethionine synthetase: Pisl_0691.
2. S-Adenosyl-L-methionine => S-Adenosyl-L-homocysteine. S-Adenosyl-L-methionine + DNA cytosine <=> S-Adenosyl-L-homocysteine + 5-Methylcytosine in DNA (R04858, EC 2.1.1.37). Catalysed by DNA (cytosine-5)-methyltransferase 1: Pisl_1675.
3. S-Adenosyl-L-homocysteine => L-Homocysteine. S-Adenosyl-L-homocysteine + H2O <=> Adenosine + L-Homocysteine (R00192, EC 3.13.2.1). Catalysed by adenosylhomocysteinase: Pisl_0516.
4. L-Serine + L-Homocysteine => L-Cystathionine. L-Serine + L-Homocysteine <=> L-Cystathionine + H2O (R01290, EC 4.2.1.22). Catalysed by cysteine synthase / O-phosphoserine sulfhydrylase / cystathionine beta-synthase: Pisl_1761.

Reaction sequence 2 (genes listed for only part of it):
1. Tetrahydrofolate <=> 5,10-Methylenetetrahydrofolate. 5,10-Methylenetetrahydrofolate + Glycine + H2O <=> Tetrahydrofolate + L-Serine (R00945, EC 2.1.2.1). Catalysed by glycine hydroxymethyltransferase: Pisl_1090.
2. 5,10-Methylenetetrahydrofolate <=> 5,10-Methenyltetrahydrofolate. 5,10-Methylenetetrahydrofolate + NADP+ <=> 5,10-Methenyltetrahydrofolate + NADPH (R01220, EC 1.5.1.5). Catalysed by methylenetetrahydrofolate dehydrogenase (NADP+) / methenyltetrahydrofolate cyclohydrolase: Pisl_0104.
3. 5,10-Methenyltetrahydrofolate <=> 10-Formyltetrahydrofolate. 5,10-Methenyltetrahydrofolate + H2O <=> 10-Formyltetrahydrofolate + H+ (R01655, EC 3.5.4.9). Catalysed by methylenetetrahydrofolate dehydrogenase (NADP+) / methenyltetrahydrofolate cyclohydrolase: Pisl_0104.
4. 10-Formyltetrahydrofolate <=> Tetrahydrofolate. Reaction R00943.

Further reactions:
* 5,10-Methylenetetrahydrofolate <=> Tetrahydrofolate. 5,10-Methylenetetrahydrofolate + dUMP + NADPH + H+ <=> Tetrahydrofolate + dTMP + NADP+ (R06613, EC 2.1.1.148). Catalysed by thymidylate synthase (FAD): Pisl_1753.
* Folinic acid => 5,10-Methenyltetrahydrofolate. ATP + Folinic acid + H+ <=> ADP + Orthophosphate + 5,10-Methenyltetrahydrofolate (R02301, EC 6.3.3.2). Catalysed by 5-formyltetrahydrofolate cyclo-ligase: Pisl_1420.
* 5,10-Methenyltetrahydrofolate => Tetrahydrofolate. 5'-Phosphoribosylglycinamide + 5,10-Methenyltetrahydrofolate + H2O <=> 5'-Phosphoribosyl-N-formylglycinamide + Tetrahydrofolate (R04326, EC 2.1.2.2). Catalysed by phosphoribosylglycinamide formyltransferase 1: Pisl_0103.
* 10-Formyltetrahydrofolate <=> Tetrahydrofolate. 10-Formyltetrahydrofolate + 5'-Phosphoribosylglycinamide <=> Tetrahydrofolate + 5'-Phosphoribosyl-N-formylglycinamide (R04325, EC 2.1.2.2). Catalysed by phosphoribosylglycinamide formyltransferase 1: Pisl_0103.

This pathway is One carbon pool by folate - Pyrobaculum islandicum.
KEGG pathway pis00670
Class: Metabolism > Metabolism of cofactors and vitamins

Modules complete in this genome:
* Methionine degradation (M00035)
